External stimuli response > temperature > cold response > ICE-CBF cold acclimation transcriptional cascade > transcription factor (CBF/DREB1)
Aquilegia oxysepala, MapMan bin assignment (PLAZA 5.0)

Identifier: 26.4.3.4.2
Parent bin: External stimuli response > temperature > cold response > ICE-CBF cold acclimation transcriptional cascade

Genes assigned to this bin (7):
Aqoxy1G03682, Aqoxy1G04025, Aqoxy2G01363, Aqoxy2G01364, Aqoxy7G00459, Aqoxy7G00460, Aqoxy7G00461
